One subsystem of EMBL GEMs Aureimonas frigidaquae JCM 14755, a genome-scale metabolic model of Aureimonas frigidaquae JCM 14755: 14 reactions and 1 gene.
The model file names no subsystems; reactions are grouped by the subsystem or pathway that their identifiers have in BiGG, VMH, KEGG or MetaCyc, so a group may be only a fragment of its pathway.

1. DPHAPC100
   CoA + C10:0-Medium-chain length Polyhydroxyalkanoate. => (R)-Hydroxydecanoyl-CoA + Medium-chain length Polyhydroxyalkanoate growing.  (cytosol)

2. PHAPC100
   (R)-Hydroxydecanoyl-CoA + Medium-chain length Polyhydroxyalkanoate growing. => CoA + C10:0-Medium-chain length Polyhydroxyalkanoate.  (cytosol)
   Genes: WP_083508027.1

3. PHAPC120
   (R)-3-Hydroxydodecanoyl-CoA + Medium-chain length Polyhydroxyalkanoate growing. => CoA + C12:0-Medium-chain length Polyhydroxyalkanoate.  (cytosol)
   Genes: WP_083508027.1

4. DPHAPC120
   CoA + C12:0-Medium-chain length Polyhydroxyalkanoate. => (R)-3-Hydroxydodecanoyl-CoA + Medium-chain length Polyhydroxyalkanoate growing.  (cytosol)

5. PHAPC121
   (R)-Hydroxydodecanoyl-5-en-CoA + Medium-chain length Polyhydroxyalkanoate growing. => CoA + C12:1-Medium-chain length Polyhydroxyalkanoate.  (cytosol)
   Genes: WP_083508027.1

6. DPHAPC121
   CoA + C12:1-Medium-chain length Polyhydroxyalkanoate. => (R)-Hydroxydodecanoyl-5-en-CoA + Medium-chain length Polyhydroxyalkanoate growing.  (cytosol)

7. PHAPC140
   (R)-3-hydroxytetradecanoyl-coa + Medium-chain length Polyhydroxyalkanoate growing. => CoA + C14:0-Medium-chain length Polyhydroxyalkanoate.  (cytosol)
   Genes: WP_083508027.1

8. DPHAPC140
   CoA + C14:0-Medium-chain length Polyhydroxyalkanoate. => (R)-3-hydroxytetradecanoyl-coa + Medium-chain length Polyhydroxyalkanoate growing.  (cytosol)

9. PHAPC141
   (R)-3-hydroxy-cis-myristol-7-eoyl-CoA + Medium-chain length Polyhydroxyalkanoate growing. => CoA + C14:1-Medium-chain length Polyhydroxyalkanoate.  (cytosol)
   Genes: WP_083508027.1

10. DPHAPC141
   CoA + C14:1-Medium-chain length Polyhydroxyalkanoate. => (R)-3-hydroxy-cis-myristol-7-eoyl-CoA + Medium-chain length Polyhydroxyalkanoate growing.  (cytosol)

11. PHAPC60
   (R)-Hydroxyhexanoyl-CoA + Medium-chain length Polyhydroxyalkanoate growing. => CoA + C6:0-Medium-chain length Polyhydroxyalkanoate  (cytosol)
   Genes: WP_083508027.1

12. DPHAPC60
   CoA + C6:0-Medium-chain length Polyhydroxyalkanoate => (R)-Hydroxyhexanoyl-CoA + Medium-chain length Polyhydroxyalkanoate growing.  (cytosol)

13. PHAPC80
   (R)-Hydroxyoctanoyl-CoA + Medium-chain length Polyhydroxyalkanoate growing. => CoA + C8:0-Medium-chain length Polyhydroxyalkanoate.  (cytosol)
   Genes: WP_083508027.1

14. DPHAPC80
   CoA + C8:0-Medium-chain length Polyhydroxyalkanoate. => (R)-Hydroxyoctanoyl-CoA + Medium-chain length Polyhydroxyalkanoate growing.  (cytosol)

Subsystem: PHAs Metabolism